Quorum sensing - Siansivirga zeaxanthinifaciens
KEGG pathway sze02024
Organism: Siansivirga zeaxanthinifaciens (Prokaryotes > Bacteria > Bacteroidota > Siansivirga)
Genes are placed on KEGG's reference pathway by orthology. The organism may not use every step.
Only part of this genome's gene assignments is listed here.
Class: Cellular Processes > Cellular community - prokaryotes

Genes:
  AW14_03025: hypothetical protein [K01218; EC 3.2.1.78]
  AW14_00875: anthranilate synthase [K01657; EC 4.1.3.27]
  AW14_00880: anthranilate synthase subunit II [K01658; EC 4.1.3.27]
  AW14_07325: AMP-dependent synthetase [K01897; EC 6.2.1.3]
  AW14_03340: ABC transporter ATP-binding protein [K02031]
  AW14_07400: ABC transporter substrate-binding protein [K02035]
  secA (AW14_09280): preprotein translocase subunit SecA [K03070; EC 7.4.2.8]
  AW14_08545: signal recognition particle [K03106; EC 3.6.5.4]
  AW14_10710: membrane protein [K03217]
  AW14_13900: riboflavin biosynthesis protein RibD [K11752; EC 3.5.4.26, 1.1.1.193]
  AW14_08630: preprotein translocase subunit SecD [K12257]
